Lysine metabolism in Leptospira interrogans serovar Lai str 56601
Subsystem of EMBL GEMs Leptospira interrogans serovar Lai str 56601, a genome-scale metabolic model of Leptospira interrogans serovar Lai str 56601. It holds 11 reactions and 2 genes.
The model file names no subsystems; reactions are grouped by the subsystem or pathway that their identifiers have in BiGG, VMH, KEGG or MetaCyc, so a group may be only a fragment of its pathway.

reaction | equation | compartment | EC | gene rule | PMID
AATA: 2 aminoadipate transaminase | L-Glutamate + 2 Oxoadipate <=> 2-Oxoglutarate + L 2 Aminoadipate | cytosol | 2.6.1.39 | - | -
LYSRC: Lysine racemase | L-Lysine <=> D-Lysine | cytosol | 5.1.1.9 | - | -
DLYSPYRAT: D Lysinepyruvate aminotransferase | Pyruvate + D-Lysine <=> D-Alanine + 6-Amino-2-oxohexanoate | cytosol | - | - | -
AOXHEXCYCL: PPD2CSPp spontaneous cyclization reaction | 6-Amino-2-oxohexanoate <=> H2O + Delta1-Piperideine-2-carboxylate | cytosol | - | - | -
1PPDCRc: L PipecolateNADP 2 oxidoreductase | H+ + NADPH + Delta1-Piperideine-2-carboxylate => NADP+ + L-Pipecolate | cytosol | 1.5.1.21 | - | -
LPCOXc: L Pipecolateoxygen 1 6 oxidoreductase | O2 + L-Pipecolate => H+ + Hydrogen peroxide + 2,3,4,5-Tetrahydropyridine-2-carboxylate | cytosol | 1.5.3.7 | - | -
AADSACYCL: AAPSAS | H+ + H2O + 2,3,4,5-Tetrahydropyridine-2-carboxylate <=> L 2 Aminoadipate 6 semialdehyde | cytosol | 1.2.1.31, 1.4.1.18 | - | -
AASAD3: L-aminoadipate-semialdehyde dehydrogenase (NADH) | H2O + NAD+ + L 2 Aminoadipate 6 semialdehyde => 2 H+ + NADH + L 2 Aminoadipate | cytosol | 1.2.1.31 | - | -
OXOADLR: 2 Oxoadipatelipoamde 2 oxidoreductase decarboxylating and acceptor succinylating | H+ + 2 Oxoadipate + Lipoamide => CO2 + S-Glutaryldihydrolipoamide | cytosol | 1.2.4.2 | NP_711403.1 | -
GLCOASYNT: Glutaryl CoAdihydrolipoamide S succinyltransferase | CoA + S-Glutaryldihydrolipoamide => Dihydrolipoamide + Glutaryl-CoA | cytosol | 2.3.1.61 | NP_711405.1 | -
GLUTCOADHc: Glutaryl-CoA dehydrogenase (citosol) | FAD + H+ + Glutaryl-CoA => Crotonoyl-CoA + CO2 + FADH2 | cytosol | 1.3.99.7 | - | -

Genes: NP_711405.1, NP_711403.1